EMBL GEMs Desulfovibrio inopinatus DSM 10711, a genome-scale metabolic model of Desulfovibrio inopinatus DSM 10711: subsystems with one or two reactions
The model file names no subsystems; reactions are grouped by the subsystem or pathway that their identifiers have in BiGG, VMH, KEGG or MetaCyc, so a group may be only a fragment of its pathway.

1. Acetolactate decarboxylase, EC 4.1.1.5
   (S)-2-Acetolactate + H+ => CO2 + R Acetoin  (cytosol)
   Genes: WP_051261417.1
Subsystem: Carbohydrate Metabolism

1. Acetyl-CoA synthase (propionate), EC 6.2.1.17
   ATP + CoA + Propionate (n-C3:0) => AMP + Propanoyl-CoA + Diphosphate  (cytosol)
   Genes: WP_027182822.1 or WP_051261810.1
Subsystem: Propanoate metabolism

1. Acetoin dehydrogenase
   CoA + NAD+ + R Acetoin => Acetaldehyde + Acetyl-CoA + H+ + NADH  (cytosol)
   Genes: WP_027183183.1 and WP_027183184.1 and WP_027183186.1 and WP_027184021.1
Subsystem: Alternate Carbon, Butanediol Metabolism

1. Acylphosphatase (2), EC 3.6.1.7
   Acetyl phosphate + H2O => Acetate + H+ + Phosphate  (cytosol)
   Genes: WP_027185908.1
Subsystem: Pyruvate Met

1. Adenosine kinase
   Adenosine + GTP => AMP + GDP + H+  (cytosol)
   Genes: WP_027184683.1
2. Adenosine kinase
   Adenosine + DGTP => AMP + DGDP + H+  (cytosol)
   Genes: WP_027184683.1
Subsystem: Purine synthesis

1. 4 amino 5 hydroxymethyl 2 methylpyrimidine synthetase
   5-amino-1-(5-phospho-D-ribosyl)imidazole + 2 H+ => 4-Amino-5-hydroxymethyl-2-methylpyrimidine + Glycolaldehyde + Phosphate  (cytosol)
   Genes: WP_027185819.1
Subsystem: Thiamine metabolism

1. Phosphoribosylaminoimidazole carboxylase, EC 4.1.1.21
   5-amino-1-(5-phospho-D-ribosyl)imidazole + CO2 <=> 5-amino-1-(5-phospho-D-ribosyl)imidazole-4-carboxylate + H+  (cytosol)
   Genes: WP_027185961.1
Subsystem: IMP Biosynthesis

1. Alcohol dehydrogenase  glycerol  NADP, EC 1.1.1.72
   D-Glyceraldehyde + H+ + NADPH => Glycerol + NADP+  (cytosol)
   Genes: WP_027184731.1
Subsystem: Glycerolipid metabolism

1. Aldehyde dehydrogenase (indole-3-acetaldehyde, NAD), EC 1.2.1.3
   H2O + NAD+ + Indole 3 acetaldehyde => 2 H+ + NADH + Indole 3 acetate  (cytosol)
2. Tryptophan transaminase, EC 2.6.1.27
   2-Oxoglutarate + L-Tryptophan <=> L-Glutamate + Indolepyruvate  (cytosol)
   Genes: WP_027182716.1 or WP_027182734.1 or WP_027186078.1 or WP_027186454.1
Subsystem: Tryptophan metabolism

1. S-adenosylmethione:2-demthylmenaquinone methyltransferase (menaquinone 8)
   2-Demethylmenaquinone 8 + S-Adenosyl-L-methionine + H+ => S-Adenosyl-L-homocysteine + Menaquinol 8  (cytosol)
   Genes: WP_034643925.1
Subsystem: Ubiquinone Biosynthesis

1. Adenosine 5'-phosphosulfate reductase;, EC 1.8.4.10
   Adenosine 5'-phosphosulfate + Reduced thioredoxin => AMP + 2 H+ + Sulfite + Oxidized thioredoxin  (cytosol)
   Genes: WP_027184007.1 or WP_051261677.1
2. Sulfite reductase (menaquinol) periplasmic
   3 Menaquinol 8 [cytosol] + 2 H+ [periplasm] + Sulfite [periplasm] => 3 Menaquinone 8 [cytosol] + 3 H2O [periplasm] + Hydrogen sulfide [periplasm]
Subsystem: Sulfur metabolism

1. Choline dehydrogenase, EC 1.1.1.1
   Choline + NAD+ => Betaine aldehyde + H+ + NADH  (cytosol)
   Genes: WP_027184202.1 or WP_027184419.1
2. D amino acid oxidase, EC 1.4.3.3
   D-Alanine + H2O + O2 => Hydrogen peroxide + Ammonium + Pyruvate  (cytosol)
   Genes: WP_027185080.1
Subsystem: Other Amino Acid Metabolism

1. Choline dehydrogenase  FAD dependent, EC 1.1.99.1
   Choline + FAD => Betaine aldehyde + FADH2  (cytosol)
   Genes: WP_027185383.1
Subsystem: Other function

1. CHOLINE-SULFATASE-RXN, EC 3.1.6.6
   H2O + Choline sulfate => Choline + H+ + Sulfate  (cytosol)
   Genes: WP_027186576.1
Subsystem: Alternate Carbon and Nitrogen source, Amines and Polyamines Metabolism

1. Carbon monoxide dehydrogenase / acetyl-CoA synthase 2
   H2O + Carbon monoxide + Ferredoxin (oxidized form 4:2) => CO2 + 2 H+ + Ferredoxin (reduced form 4:2)  (cytosol)
   Genes: WP_084448326.1
2. Formate Dehydrogenase(Ferredoxin dependent)
   CO2 + H+ + Ferredoxin (reduced form 4:2) => Formate + Ferredoxin (oxidized form 4:2)  (cytosol)
   Genes: WP_034640523.1 or WP_084448761.1
Subsystem: Wood Ljungadhl Pathway

1. Deoxyguanosine kinase, EC 2.7.1.113, 2.7.1.145, 2.7.1.74
   ATP + Deoxyguanosine => ADP + DGMP + H+  (cytosol)
Subsystem: Purine metabolism

1. Dihydroneopterin aldolase
   Dihydroneopterin => Glycolaldehyde + 2 Amino 4 hydroxy 6 hydroxymethyl 7 8 dihydropteridine  (cytosol)
2. Dihydropteroate synthase
   4-Aminobenzoate + 2 Amino 4 hydroxy 6 hydroxymethyl 7 8 dihydropteridine => Dihydropteroate + H2O  (cytosol)
   Genes: WP_027185005.1
Subsystem: Folate biosynthesis

1. DHORD3, EC 1.3.3.1
   (S)-Dihydroorotate + Menaquinone 6 <=> Orotate + Menaquinol 6  (cytosol)
Subsystem: UTP/CTP de novo Synthesis

1. Dihydropyrimidinase (5,6-dihydrouracil), EC 3.5.2.2
   5,6-dihydrouracil + H2O => H+ + N-Carbamoyl-beta-alanine  (cytosol)
   Genes: WP_027184118.1
2. B-ureidopropionase, EC 3.5.1.6
   2 H+ + H2O + N-Carbamoyl-beta-alanine => Beta-Alanine + CO2 + Ammonium  (cytosol)
   Genes: WP_027183748.1
Subsystem: Pyrimidine catabolism

1. Fatty acid  CoA ligase  tetradecanoate
   ATP + CoA + Tetradecanoate (n-C14:0) => AMP + Diphosphate + Tetradecanoyl-CoA (n-C14:0CoA)  (cytosol)
   Genes: WP_027184875.1 or WP_027186062.1 or WP_051261513.1
Subsystem: Fatty Acid Degradation

1. Formate dehydrogenase, EC 1.2.1.2
   Formate + NAD+ => CO2 + NADH  (cytosol)
   Genes: WP_027182923.1 and WP_027186369.1
Subsystem: Methane metabolism

1. FmnRD dependent monooxygenase  methanesulfonate
   Methanesulfonate + O2 + Flavin mononucleotide reduced => Formaldehyde + FMN + H+ + H2O + Sulfite  (cytosol)
2. Sulfite reductase  NADPH2, EC 1.8.1.2
   4 H+ + 3 NADPH + Sulfite => 3 H2O + Hydrogen sulfide + 3 NADP+  (cytosol)
   Genes: WP_027186112.1
Subsystem: Phosphate and sulfur

1. Glycine cleavage complex, EC 2.1.2.10
   5,6,7,8-Tetrahydrofolate + S Aminomethyldihydrolipoylprotein => 5,10-Methylenetetrahydrofolate + Ammonium + Dihydrolipolprotein  (cytosol)
   Genes: WP_051261220.1
Subsystem: One carbon pool by folate

1. D-glucarate transport via proton symport, reversible
   D-Glucarate [extracellular space] + H+ [extracellular space] <=> D-Glucarate [cytosol] + H+ [cytosol]
   Genes: WP_027183579.1
2. 3-(3-hydroxyphenyl)propionate transport via proton symport, reversible
   3-(3-hydroxy-phenyl)propionate [extracellular space] + H+ [extracellular space] <=> 3-(3-hydroxy-phenyl)propionate [cytosol] + H+ [cytosol]
   Genes: WP_027185089.1
Subsystem: Putative Transporters

1. Glyoxalate carboligase, EC 4.1.1.47
   2 Glyoxylate + H+ => 2-Hydroxy-3-oxopropanoate + CO2  (cytosol)
   Genes: WP_027185305.1
2. Glycolate dehydrogenase (NAD), EC 1.1.1.79
   Glyoxylate + H+ + NADH => Glycolate + NAD+  (cytosol)
   Genes: WP_027185480.1
Subsystem: Glyoxylate Metabolism

1. Glycolate oxidase, EC 1.1.3.15
   Glycolate + O2 => Glyoxylate + Hydrogen peroxide  (cytosol)
   Genes: WP_034642185.1
2. Glycine oxidase, EC 1.4.3.19, 1.4.3.3
   Glycine + H2O + O2 => Glyoxylate + Hydrogen peroxide + Ammonium  (cytosol)
   Genes: WP_027185080.1
Subsystem: Glyoxylate and dicarboxylate metabolism

1. 2-hydroxyhepta-2,4-diene-1,7-dioate isomerase
   2-Hydroxyhepta-2-4-dienedioate <=> 2-Oxohept-3-ene-1,7-dioate  (cytosol)
   Genes: WP_027182712.1
Subsystem: Tyrosine metabolism

1. Potassium transport out via proton antiport
   Potassium [cytosol] + H+ [extracellular space] => H+ [cytosol] + Potassium [extracellular space]
   Genes: WP_027183303.1 or WP_034640571.1
Subsystem: Channel-type facilitator

1. Lactate dehydrogenase
   Menaquinol 8 + 2 Pyruvate + Dihydrolipoyl carrier protein LarG <=> 2 D-Lactate + Menaquinone 8 + Lipoyl carrier protein LarG  (cytosol)
   Genes: WP_027184545.1 and WP_027185888.1 and WP_027186014.1
Subsystem: Anaplerotic Pathway

1. Alpha glucosidase, EC 3.2.1.20
   H2O + Maltose => 2 D-Glucose  (cytosol)
   Genes: WP_027185462.1
Subsystem: Starch and sucrose metabolism

1. Myo Inositol 1 phosphate synthase, EC 5.5.1.4
   D-Glucose 6-phosphate => 1D-myo-Inositol 1-phosphate  (cytosol)
   Genes: WP_027186058.1
Subsystem: Inositol phosphate metabolism

1. Methylmalonate-semialdehyde dehydrogenase (malonic semialdehyde), EC 1.2.1.27
   CoA + Malonate semialdehyde + NAD+ => Acetyl-CoA + CO2 + NADH  (cytosol)
Subsystem: Inositol Metabolism

1. Mannitol dehydrogenase (fructose), EC 1.1.1.67
   NAD+ + D-Mannitol => D-Fructose + H+ + NADH  (cytosol)
   Genes: WP_027184851.1
2. Mannitol dehydrogenase, EC 1.1.1.255
   NAD+ + D-Mannitol <=> H+ + D-Mannose + NADH  (cytosol)
   Genes: WP_027184851.1
Subsystem: Mannitol Metabolism

1. Ammomnium proton dissociation
   H+ + Ammonia <=> Ammonium  (cytosol)
   Genes: none (spontaneous)
Subsystem: Other

1. Nucleoside-triphosphatase (ATP), EC 3.6.4.9
   ATP + H2O => ADP + H+ + Phosphate  (cytosol)
   Genes: WP_027182693.1 or WP_027185108.1 or WP_084448605.1
2. ATP maintenance requirement, EC 3.6.1.15, 3.6.1.3, 3.6.1.5
   ATP + H2O => ADP + H+ + Phosphate  (cytosol)
   Genes: none (spontaneous)
Subsystem: Biomass and maintenance functions

1. Rhamnosyltransferase (LPS O16 antigen biosynthesis)
   DTDP-L-rhamnose + Undecaprenyl diphospho N-acetyl-glucosamine => DTDP + H+ + Rhamanosyl-N-acetylglucosamyl-undecaprenyl diphosphate  (cytosol)
   Genes: WP_027184157.1
Subsystem: Arabinogalactan biosynthesis

1. Pyruvate dehydrogenase (lipoamide), EC 1.2.4.1
   H+ + Pyruvate + Lipoamide => CO2 + S-Acetyldihydrolipoamide  (cytosol)
2. Pyruvate dehydrogenase (dihydrolipoamide) reversible, EC 2.3.1.12
   CoA + S-Acetyldihydrolipoamide <=> Acetyl-CoA + Dihydrolipoamide  (cytosol)
Subsystem: Gluconeogenesis

1. D sorbitol transport in via proton symport
   H+ [extracellular space] + D-Sorbitol [extracellular space] => H+ [cytosol] + D-Sorbitol [cytosol]
Subsystem: Secondary transporters

1. Sucrose phosphate synthase, EC 2.4.1.14
   D-Fructose 6-phosphate + UDPglucose => H+ + Sucrose 6-phosphate + UDP  (cytosol)
   Genes: WP_034641619.1
2. Sucrose-phosphate phosphatase, EC 3.1.3.24
   H2O + Sucrose 6-phosphate => Phosphate + Sucrose  (cytosol)
   Genes: WP_027185527.1
Subsystem: Glycogen and sucrose metabolism

1. Serine-pyruvate aminotransferase, EC 2.6.1.51
   Pyruvate + L-Serine <=> L-Alanine + Hydroxypyruvate  (cytosol)
   Genes: WP_027183863.1
Subsystem: Alanine, aspartate and glutamate metabolism

1. Succinyl-coA reductase (NADPH), EC 1.2.1.76
   H+ + NADPH + Succinyl-CoA <=> CoA + NADP+ + Succinic semialdehyde  (cytosol)
   Genes: WP_027185385.1
Subsystem: Oxidoreduction of electron transfer metabolites

1. Succinate transport via ABC system
   ATP [cytosol] + H2O [cytosol] + Succinate [extracellular space] => ADP [cytosol] + H+ [cytosol] + Phosphate [cytosol] + Succinate [cytosol]
   Genes: WP_051261454.1
Subsystem: SUCC transport

1. Succinate dehydrogenase (periplasm)
   Succinate [cytosol] + Plastoquinone [periplasm] => Fumarate [cytosol] + Plastoquinol [periplasm]
Subsystem: Photosynthesis

1. DTDP-4-dehydrorhamnose reductase, EC 1.1.1.133
   DTDP-L-rhamnose + NADP+ <=> DTDP-4-dehydro-6-deoxy-L-mannose + H+ + NADPH  (cytosol)
   Genes: WP_027185105.1
Subsystem: Lipopolysaccharide biosynthesis

1. Hydrogen peroxide reductase (thioredoxin), EC 1.11.1.16
   Hydrogen peroxide + Reduced thioredoxin => 2 H2O + Oxidized thioredoxin  (cytosol)
   Genes: (WP_027184115.1 and WP_027184922.1) or (WP_027184115.1 and WP_027186054.1)
Subsystem: Cofactor and Prosthetic Group Metabolism

1. L-threonine transport via ABC system
   ATP [cytosol] + H2O [cytosol] + L-Threonine [extracellular space] => ADP [cytosol] + H+ [cytosol] + Phosphate [cytosol] + L-Threonine [cytosol]
   Genes: WP_027184643.1 and WP_027184644.1 and WP_027184858.1 and WP_027184861.1 and WP_051261063.1
Subsystem: ATP-driven transport